Organism: Neoundibacterium parvum. Proteins placed by automatic annotation (unreviewed entries).

Sub-pathway: phosphatidylglycerol from CDP-diacylglycerol
Step 2 of 2: phosphatidylglycerophosphatase (EC 3.1.3.27). Genes: EJN92_16860 (A0A3S9HN42)
  a 1,2-diacyl-sn-glycero-3-phospho-(1'-sn-glycero-3'-phosphate) + H2O = a 1,2-diacyl-sn-glycero-3-phospho-(1'-sn-glycerol) + phosphate [RHEA:33751]

Pathway: phosphatidylglycerol biosynthesis (phospholipid metabolism) in Neoundibacterium parvum.
